L-serine biosynthesis in Dokdonella immobilis

Class: Amino-acid biosynthesis. Proteins placed by automatic annotation (unreviewed entries).

Sub-pathway: L-serine from 3-phospho-D-glycerate
Step 1 of 3: phosphoglycerate dehydrogenase (EC 1.1.1.95); 2-oxoglutarate reductase (EC 1.1.1.399). Genes: SAMN05216289_10350 (A0A1I4VTS3)
  (2R)-3-phosphoglycerate + NAD(+) = 3-phosphooxypyruvate + NADH + H(+) [RHEA:12641]
  (R)-2-hydroxyglutarate + NAD(+) = 2-oxoglutarate + NADH + H(+) [RHEA:49612]
Step 2 of 3: phosphoserine transaminase (EC 2.6.1.52). Genes: serC (SAMN05216289_103169, A0A1I4VYD6)
  O-phospho-L-serine + 2-oxoglutarate = 3-phosphooxypyruvate + L-glutamate [RHEA:14329]
  4-(phosphooxy)-L-threonine + 2-oxoglutarate = (R)-3-hydroxy-2-oxo-4-phosphooxybutanoate + L-glutamate [RHEA:16573]
